# One carbon pool by folate - Campylobacter devanensis
KEGG pathway cdev00670
Organism: Campylobacter devanensis (Prokaryotes > Bacteria > Campylobacterota > Campylobacter)
Genes are placed on KEGG's reference pathway by orthology. The organism may not use every step.
Class: Metabolism > Metabolism of cofactors and vitamins

[C1-unit interconversion, prokaryotes (module M00140, partly present)]
Step 1: Tetrahydrofolate <=> 5,10-Methylenetetrahydrofolate. 5,10-Methylenetetrahydrofolate + Glycine + H2O <=> Tetrahydrofolate + L-Serine (R00945, EC 2.1.2.1). Catalysed by glycine hydroxymethyltransferase: glyA (CIGN_0927).
Step 2: 5,10-Methylenetetrahydrofolate <=> 5,10-Methenyltetrahydrofolate. 5,10-Methylenetetrahydrofolate + NADP+ <=> 5,10-Methenyltetrahydrofolate + NADPH (R01220, EC 1.5.1.5). Catalysed by methylenetetrahydrofolate dehydrogenase (NADP+) / methenyltetrahydrofolate cyclohydrolase: folD (CIGN_0692).
Step 3: 5,10-Methenyltetrahydrofolate <=> 10-Formyltetrahydrofolate. 5,10-Methenyltetrahydrofolate + H2O <=> 10-Formyltetrahydrofolate + H+ (R01655, EC 3.5.4.9). Catalysed by methylenetetrahydrofolate dehydrogenase (NADP+) / methenyltetrahydrofolate cyclohydrolase: folD.
Step 4: 10-Formyltetrahydrofolate <=> Tetrahydrofolate. Reaction R00943. No gene is listed for this step.

[Further reactions]
  L-Methionine => S-Adenosyl-L-methionine. Orthophosphate + Diphosphate + S-Adenosyl-L-methionine <=> ATP + L-Methionine + H2O (R00177, EC 2.5.1.6). Catalysed by S-adenosylmethionine synthetase: metK (CIGN_0802).
  5,10-Methylenetetrahydrofolate <=> Tetrahydrofolate. 5,10-Methylenetetrahydrofolate + dUMP + NADPH + H+ <=> Tetrahydrofolate + dTMP + NADP+ (R06613, EC 2.1.1.148). Catalysed by thymidylate synthase (FAD): thyX (CIGN_0219).
  Folinic acid => 5,10-Methenyltetrahydrofolate. ATP + Folinic acid + H+ <=> ADP + Orthophosphate + 5,10-Methenyltetrahydrofolate (R02301, EC 6.3.3.2). Catalysed by 5-formyltetrahydrofolate cyclo-ligase: CIGN_0674.
  5,10-Methenyltetrahydrofolate => Tetrahydrofolate. 5'-Phosphoribosylglycinamide + 5,10-Methenyltetrahydrofolate + H2O <=> 5'-Phosphoribosyl-N-formylglycinamide + Tetrahydrofolate (R04326, EC 2.1.2.2). Catalysed by phosphoribosylglycinamide formyltransferase 1: purN (CIGN_0069).
  10-Formyltetrahydrofolate => Tetrahydrofolate. 10-Formyltetrahydrofolate + H2O <=> Formate + Tetrahydrofolate (R00944, EC 3.5.1.10). Catalysed by formyltetrahydrofolate deformylase: purU (CIGN_0905).
  10-Formyltetrahydrofolate <=> Tetrahydrofolate. 10-Formyltetrahydrofolate + 5'-Phosphoribosylglycinamide <=> Tetrahydrofolate + 5'-Phosphoribosyl-N-formylglycinamide (R04325, EC 2.1.2.2). Catalysed by phosphoribosylglycinamide formyltransferase 1: purN.
  10-Formyltetrahydrofolate <=> Tetrahydrofolate. 10-Formyltetrahydrofolate + 1-(5'-Phosphoribosyl)-5-amino-4-imidazolecarboxamide <=> Tetrahydrofolate + 1-(5'-Phosphoribosyl)-5-formamido-4-imidazolecarboxamide (R04560, EC 2.1.2.3). Catalysed by phosphoribosylaminoimidazolecarboxamide formyltransferase / IMP cyclohydrolase: purH (CIGN_0492).
